# Rnf19a
Organism: Mus musculus (translated from human by orthology)
Identifier: P50636
Protein name: E3 ubiquitin-protein ligase RNF19A

Regulation collected from pathway and interaction resources:
1. Atm (Serine-protein kinase ATM) acts on Rnf19a [SPIKE; PMID 17525332]
2. Foxp3 (Forkhead box protein P3) regulates transcription of Rnf19a [HTRIdb; PMID 20554955]
3. Binding partners, no direction known: Sod1 [BioGRID, HINT, HPRD; PMID 17666395, 12145308]; Ube2l3 [BioGRID, HINT, HPRD; PMID 11237715, 12145308, 12750386, 29643511]; Vcp [BioGRID, HPRD; PMID 16513638, 15456787]